Tetrahydrofolate biosynthesis in Acholeplasma hippikon

Class: Cofactor biosynthesis. Proteins placed by automatic annotation (unreviewed entries).

Other members. Genes: dfrA (NCTC10172_00383, A0A449BIZ1)
